Organism: Salvia bowleyana
Source: MapMan bin assignment (PLAZA 5.0)

Genes assigned to this bin (4):
SalBow1G6812, SalBow3G2802, SalBow6G0285, SalBow7G1126

MapMan bin: Cell cycle organisation > mitosis and meiosis > meiotic recombination > DNA strand exchange > RAD51c-XRCC3 accessory DSB repair heterodimer > component XRCC3
Identifier: 13.3.5.4.3.2
Parent bin: Cell cycle organisation > mitosis and meiosis > meiotic recombination > DNA strand exchange > RAD51c-XRCC3 accessory DSB repair heterodimer
